RNA biosynthesis > RNA polymerase II-dependent transcription > transcription elongation > SPT4-SPT5 transcription elongation complex > component SPT5
Triticum turgidum, MapMan bin assignment (PLAZA 5.0)

Identifier: 15.3.5.3.2
Parent bin: RNA biosynthesis > RNA polymerase II-dependent transcription > transcription elongation > SPT4-SPT5 transcription elongation complex

Genes assigned to this bin (4):
TRITD6Av1G196630 TRITD6Bv1G190320 TRITD7Av1G053920 TRITD7Bv1G028940
